A KEGG organism pathway
Organism: Flavobacterium collinsii (Prokaryotes > Bacteria > Bacteroidota > Flavobacterium)
Derived from the reference map by orthology, which does not show that the pathway is active here.

## Reaction sequence 1
Step 1: D-Fructose 6-phosphate <=> D-Mannose 6-phosphate. D-Mannose 6-phosphate <=> D-Fructose 6-phosphate (R00772, EC 5.3.1.8). Catalysed by mannose-6-phosphate isomerase: TRV642_0273, TRV642_1930.
Step 2: D-Mannose 6-phosphate <=> D-Mannose 1-phosphate (R01818, EC 5.4.2.8). Catalysed by phosphomannomutase: TRV642_4145.
Step 3: D-Mannose 1-phosphate => GDP-mannose. GTP + D-Mannose 1-phosphate <=> Diphosphate + GDP-mannose (R00885, EC 2.7.7.13). Catalysed by mannose-1-phosphate guanylyltransferase: TRV642_0352.

## Further reactions
* D-Fructose 6-phosphate => D-Fructose 1,6-bisphosphate. ATP + D-Fructose 6-phosphate <=> ADP + D-Fructose 1,6-bisphosphate (R00756, EC 2.7.1.11). Catalysed by 6-phosphofructokinase 1: pfkA (TRV642_4238).
* D-Fructose 1,6-bisphosphate => D-Fructose 6-phosphate. D-Fructose 1,6-bisphosphate + H2O <=> D-Fructose 6-phosphate + Orthophosphate (R00762, EC 3.1.3.11). Catalysed by fructose-1,6-bisphosphatase I: fbp (TRV642_0554).
* D-Fructose 1,6-bisphosphate <=> D-Glyceraldehyde 3-phosphate. D-Fructose 1,6-bisphosphate <=> Glycerone phosphate + D-Glyceraldehyde 3-phosphate (R01068, EC 4.1.2.13). Catalysed by fructose-bisphosphate aldolase, class I: fda (TRV642_0941); fructose-bisphosphate aldolase, class II: fbaA (TRV642_1490).
* D-Glyceraldehyde 3-phosphate <=> Glycerone phosphate (R01015, EC 5.3.1.1). Catalysed by triosephosphate isomerase (TIM): tpiA (TRV642_2889).
* D-Fructose 1-phosphate <=> Glycerone phosphate + D-Glyceraldehyde (R02568, EC 4.1.2.13). Catalysed by fructose-bisphosphate aldolase, class I: fda; fructose-bisphosphate aldolase, class II: fbaA.
* D-Allose 6-phosphate <=> D-Allulose 6-phosphate (R09030, EC 5.3.1.6). Catalysed by ribose 5-phosphate isomerase B: ywlF (TRV642_1010).

Name of this pathway: Fructose and mannose metabolism - Flavobacterium collinsii
KEGG pathway fcs00051
Class: Metabolism > Carbohydrate metabolism

## Modules complete in this genome
* GDP-Man biosynthesis, Fru-6P => GDP-Man (M01000)
